D-alanine biosynthesis in Phenylobacterium soli

Class: Amino-acid biosynthesis. Proteins placed by automatic annotation (unreviewed entries).

Sub-pathway: D-alanine from L-alanine
Step 1 of 1: alanine racemase (EC 5.1.1.1). Genes: alr (DJ017_11945, A0A328AL32)
  L-alanine = D-alanine [RHEA:20249]
